DNA replication in Citrobacter koseri ATCC BAA-895

Class: Genetic information processing. Proteins placed by automatic annotation (unreviewed entries).

Member: ribonucleoside-diphosphate reductase (EC 1.17.4.1). Genes: CKO_00541 (A8ADY4), CKO_04024 (A8ANN3), CKO_04025 (A8ANN4)
  a 2'-deoxyribonucleoside 5'-diphosphate + [thioredoxin]-disulfide + H2O = a ribonucleoside 5'-diphosphate + [thioredoxin]-dithiol [RHEA:23252]
Other members. Genes: CKO_00540 (A8ADY3)
